MapMan bin: Cell cycle organisation > DNA replication > preinitiation > origin recognition complex
Species: Avicennia marina
Database: MapMan bin assignment (PLAZA 5.0)
Identifier: 13.2.1.1
Parent bin: Cell cycle organisation > DNA replication > preinitiation
Child terms with annotated genes: Cell cycle organisation > DNA replication > preinitiation > origin recognition complex > component ORC1 (1); Cell cycle organisation > DNA replication > preinitiation > origin recognition complex > component ORC2 (1); Cell cycle organisation > DNA replication > preinitiation > origin recognition complex > component ORC3 (1); Cell cycle organisation > DNA replication > preinitiation > origin recognition complex > component ORC4 (1); Cell cycle organisation > DNA replication > preinitiation > origin recognition complex > component ORC5 (1); Cell cycle organisation > DNA replication > preinitiation > origin recognition complex > component ORC6 (1)

Cell cycle organisation > DNA replication > preinitiation > origin recognition complex > component ORC1 (1):
MSTRG.21381

Cell cycle organisation > DNA replication > preinitiation > origin recognition complex > component ORC2 (1):
MSTRG.24327

Cell cycle organisation > DNA replication > preinitiation > origin recognition complex > component ORC3 (1):
- MSTRG.19155

Cell cycle organisation > DNA replication > preinitiation > origin recognition complex > component ORC4 (1):
MSTRG.2199

Cell cycle organisation > DNA replication > preinitiation > origin recognition complex > component ORC5 (1):
MSTRG.20841

Cell cycle organisation > DNA replication > preinitiation > origin recognition complex > component ORC6 (1):
MSTRG.7808
